A KEGG organism pathway
Organism: Priestia megaterium QM B1551 (Prokaryotes > Bacteria > Bacilli > Priestia)
Genes are placed on KEGG's reference pathway by orthology. The organism may not use every step.

[Genes]
cwlD (BMQ_0173): N-acetylmuramoyl-L-alanine amidase [K01448; EC 3.5.1.28]
lytC (BMQ_1063): N-acetylmuramoyl-L-alanine amidase [K01448; EC 3.5.1.28]
cwlM (BMQ_2071): N-acetylmuramoyl-L-alanine amidase [K01448; EC 3.5.1.28]
BMQ_3037: putative N-acetylmuramoyl-L-alanine amidase [K01448; EC 3.5.1.28]
cwlC (BMQ_3141): N-acetylmuramoyl-L-alanine amidase [K01448; EC 3.5.1.28]
cwlM (BMQ_4097): N-acetylmuramoyl-L-alanine amidase [K01448; EC 3.5.1.28]
BMQ_4629: N-acetylmuramoyl-L-alanine amidase [K01448; EC 3.5.1.28]
BMQ_0527: ErfK/YbiS/YcfS/YnhG family protein [K19236]
BMQ_1318: conserved hypothetical protein [K19236]
BMQ_4428: conserved hypothetical protein [K19236]
BMQ_3909: putative serine proteinase [K04771; EC 3.4.21.107]

The pathway described above: Cationic antimicrobial peptide (CAMP) resistance - Priestia megaterium QM B1551
KEGG pathway bmq01503
Class: Human Diseases > Drug resistance: antimicrobial
